MapMan bin: Lipid metabolism > fatty acid biosynthesis > mitochondrial fatty acid synthase (mtFAS) system > malonyl-CoA:ACP transacylase (MCAT)
Species: Tarenaya hassleriana
Database: MapMan bin assignment (PLAZA 5.0)
Identifier: 5.1.5.4
Parent bin: Lipid metabolism > fatty acid biosynthesis > mitochondrial fatty acid synthase (mtFAS) system

Genes assigned to this bin (2):
- THA.LOC104800771
- THA.LOC104826277
